AMP biosynthesis via de novo pathway in Aequoribacter fuscus

Class: Purine metabolism. Proteins placed by automatic annotation (unreviewed entries).

Sub-pathway: AMP from IMP
Step 1 of 2: adenylosuccinate synthase (EC 6.3.4.4). Genes: purA (IMCC3088_1438, F3L1U8)
  IMP + L-aspartate + GTP = N(6)-(1,2-dicarboxyethyl)-AMP + GDP + phosphate + 2 H(+) [RHEA:15753]
Step 2 of 2: adenylosuccinate lyase (EC 4.3.2.2). Genes: IMCC3088_1091 (F3L0Z9)
  (2S)-2-[5-amino-1-(5-phospho-beta-D-ribosyl)imidazole-4-carboxamido]succinate = 5-amino-1-(5-phospho-beta-D-ribosyl)imidazole-4-carboxamide + fumarate [RHEA:23920]
  N(6)-(1,2-dicarboxyethyl)-AMP = fumarate + AMP [RHEA:16853]
